A KEGG organism pathway
Organism: Blastochloris viridis (Prokaryotes > Bacteria > Alphaproteobacteria > Blastochloris)
Genes are placed on KEGG's reference pathway by orthology. The organism may not use every step.

Reactions
- L-4-Hydroxyphenylglycine + L-Arginine + L-Serine => Nocardicin G. 5 ATP + 3 L-4-Hydroxyphenylglycine + L-Arginine + L-Serine + H2O <=> 5 AMP + 5 Diphosphate + Nocardicin G + L-4-Hydroxyphenylglycyl-L-arginine (R10880). Catalysed by MbtH protein: BVIR_3120.
- L-Aspartate => 4-Phospho-L-aspartate. ATP + L-Aspartate <=> ADP + 4-Phospho-L-aspartate (R00480, EC 2.7.2.4). Catalysed by aspartate kinase: BVIR_299.
- Sulfate => Adenylyl sulfate. ATP + Sulfate <=> Diphosphate + Adenylyl sulfate (R00529, EC 2.7.7.4). Catalysed by bifunctional enzyme CysN/CysC: BVIR_2052, BVIR_3034; sulfate adenylyltransferase subunit 2: BVIR_2053, BVIR_3033.
- Pyruvate + L-Aspartate 4-semialdehyde => (2S,4S)-4-Hydroxy-2,3,4,5-tetrahydrodipicolinate. L-Aspartate 4-semialdehyde + Pyruvate <=> (2S,4S)-4-Hydroxy-2,3,4,5-tetrahydrodipicolinate + H2O (R10147, EC 4.3.3.7). Catalysed by 4-hydroxy-tetrahydrodipicolinate synthase: BVIR_2259.
- (2S,4S)-4-Hydroxy-2,3,4,5-tetrahydrodipicolinate => 2,3,4,5-Tetrahydrodipicolinate. 2,3,4,5-Tetrahydrodipicolinate + NAD+ + H2O <=> (2S,4S)-4-Hydroxy-2,3,4,5-tetrahydrodipicolinate + NADH + H+ (R04198, EC 1.17.1.8). Catalysed by 4-hydroxy-tetrahydrodipicolinate reductase: BVIR_2931.
- (2S,4S)-4-Hydroxy-2,3,4,5-tetrahydrodipicolinate => 2,3,4,5-Tetrahydrodipicolinate. 2,3,4,5-Tetrahydrodipicolinate + NADP+ + H2O <=> (2S,4S)-4-Hydroxy-2,3,4,5-tetrahydrodipicolinate + NADPH + H+ (R04199, EC 1.17.1.8). Catalysed by 4-hydroxy-tetrahydrodipicolinate reductase: BVIR_2931.

Other genes on the map
- BVIR_3302: Aspartate-semialdehyde dehydrogenase 2 [K00133; EC 1.2.1.11]

The pathway described above: Monobactam biosynthesis - Blastochloris viridis
KEGG pathway bvr00261
Class: Metabolism > Biosynthesis of other secondary metabolites
